Organism: Bartonella australis AUST/NH1. Proteins placed by automatic annotation (unreviewed entries).

Sub-pathway: menaquinol from 1,4-dihydroxy-2-naphthoate
Step 2 of 2: demethylmenaquinone methyltransferase (EC 2.1.1.163); 2-methoxy-6-polyprenyl-1,4-benzoquinol methylase (EC 2.1.1.201). Genes: ubiE (BAnh1_00350, M1NRG4)
  a 2-demethylmenaquinol + S-adenosyl-L-methionine = a menaquinol + S-adenosyl-L-homocysteine + H(+) [RHEA:42640]
  a 2-methoxy-6-(all-trans-polyprenyl)benzene-1,4-diol + S-adenosyl-L-methionine = a 5-methoxy-2-methyl-3-(all-trans-polyprenyl)benzene-1,4-diol + S-adenosyl-L-homocysteine + H(+) [RHEA:28286]

Pathway: menaquinone biosynthesis (quinol/quinone metabolism) in Bartonella australis AUST/NH1.
